Coenzyme metabolism > phylloquinone biosynthesis > 1,4-dihydroxy-2-naphthoyl-CoA synthase (MenB/DHNS)
Helianthus annuus, MapMan bin assignment (PLAZA 5.0)

Identifier: 7.14.5
Parent bin: Coenzyme metabolism > phylloquinone biosynthesis

Genes assigned to this bin (1):
- HanXRQChr08g0208651
